Fructose and mannose metabolism - Corynebacterium xerosis
KEGG pathway cxe00051
Organism: Corynebacterium xerosis (Prokaryotes > Bacteria > Actinomycetota > Corynebacterium)
Projected from a reference pathway through KEGG orthologs, so not all of it need apply to this organism.
Class: Metabolism > Carbohydrate metabolism

GDP-Man biosynthesis, Fru-6P => GDP-Man (module M01000, complete in this genome):
Step 1: D-Fructose 6-phosphate <=> D-Mannose 6-phosphate. D-Mannose 6-phosphate <=> D-Fructose 6-phosphate (R00772, EC 5.3.1.8). Catalysed by mannose-6-phosphate isomerase: manA (FOB82_08075).
Step 2: D-Mannose 6-phosphate <=> D-Mannose 1-phosphate (R01818, EC 5.4.2.8). Catalysed by phosphomannomutase: FOB82_08065, FOB82_05920.
Step 3: D-Mannose 1-phosphate => GDP-mannose. GTP + D-Mannose 1-phosphate <=> Diphosphate + GDP-mannose (R00885, EC 2.7.7.13). Catalysed by mannose-1-phosphate guanylyltransferase: FOB82_08045.

Further reactions:
  D-Fructose => D-Fructose 6-phosphate. ATP + D-Fructose <=> ADP + D-Fructose 6-phosphate (R00760, EC 2.7.1.4). Catalysed by fructokinase: FOB82_04080.
  D-Fructose 6-phosphate => D-Fructose 1,6-bisphosphate. ATP + D-Fructose 6-phosphate <=> ADP + D-Fructose 1,6-bisphosphate (R00756, EC 2.7.1.11). Catalysed by ATP-dependent phosphofructokinase / diphosphate-dependent phosphofructokinase: FOB82_10030.
  D-Fructose 1,6-bisphosphate => D-Fructose 6-phosphate. D-Fructose 1,6-bisphosphate + H2O <=> D-Fructose 6-phosphate + Orthophosphate (R00762, EC 3.1.3.11). Catalysed by fructose-1,6-bisphosphatase II: glpX (FOB82_01815).
  D-Fructose 6-phosphate <=> D-Fructose 1,6-bisphosphate. Diphosphate + D-Fructose 6-phosphate <=> Orthophosphate + D-Fructose 1,6-bisphosphate (R00764, EC 2.7.1.90). Catalysed by ATP-dependent phosphofructokinase / diphosphate-dependent phosphofructokinase: FOB82_10030.
  D-Fructose 1,6-bisphosphate <=> D-Glyceraldehyde 3-phosphate. D-Fructose 1,6-bisphosphate <=> Glycerone phosphate + D-Glyceraldehyde 3-phosphate (R01068, EC 4.1.2.13). Catalysed by fructose-bisphosphate aldolase, class I: FOB82_04605.
  D-Glyceraldehyde 3-phosphate <=> Glycerone phosphate (R01015, EC 5.3.1.1). Catalysed by triosephosphate isomerase (TIM): FOB82_12055.
  D-Fructose 1-phosphate <=> Glycerone phosphate + D-Glyceraldehyde (R02568, EC 4.1.2.13). Catalysed by fructose-bisphosphate aldolase, class I: FOB82_04605.
  D-Fructose 1-phosphate => D-Fructose 1,6-bisphosphate. ATP + D-Fructose 1-phosphate <=> ADP + D-Fructose 1,6-bisphosphate (R13203, EC 2.7.1.56). Catalysed by 1-phosphofructokinase: FOB82_11350.
  D-Fructose => D-Fructose 1-phosphate. Protein N(pi)-phospho-L-histidine + D-Fructose <=> Protein histidine + D-Fructose 1-phosphate (R03232, EC 2.7.1.202). Catalysed by fructose PTS system EIIBC or EIIC component: FOB82_11345.
  D-Allose 6-phosphate <=> D-Allulose 6-phosphate (R09030, EC 5.3.1.6). Catalysed by ribose 5-phosphate isomerase B: FOB82_08675.

Other genes on the map:
  FOB82_04095: DAK2 domain-containing protein

Compounds on the reference map, across all species:
D-Fructose 6-phosphate; D-Fructose; GDP-mannose; Glycerone phosphate; D-Glyceraldehyde 3-phosphate; D-Mannose; (S)-Lactate; L-Sorbose; alpha-D-Glucose; D-Mannose 6-phosphate; GDP-L-fucose; D-Fructose 1,6-bisphosphate; Mannitol; (S)-Lactaldehyde; Mannan; L-Rhamnose; D-Glyceraldehyde; D-Mannose 1-phosphate; D-Mannitol 1-phosphate; beta-D-Fructose 2,6-bisphosphate; D-Sorbitol; L-Rhamnulose; GDP-D-mannuronate; L-Fucose; D-Fructose 1-phosphate; Sorbitol 6-phosphate; L-Fuculose 1-phosphate; L-Rhamnulose 1-phosphate; GDP-4-dehydro-6-deoxy-D-mannose; Fructan; D-Allose; L-Fuconate; L-Fuculose; (Alginate)n; L-Rhamnonate; L-Rhamnofuranose; 1,4-beta-D-Mannan; Sorbose 1-phosphate; D-Allose 6-phosphate; GDP-6-deoxy-D-talose; L-Fucose 1-phosphate; L-Rhamnono-1,4-lactone; GDP-6-deoxy-D-mannose; beta-D-Fructose 2-phosphate; 2-Dehydro-3-deoxy-L-fuconate; 2-Dehydro-3-deoxy-L-rhamnonate; (beta-D-Mannuronate)n; Oligouronide with 4-deoxy-alpha-L-erythro-hex-4-enopyranuronosyl group; ADP-mannose; 2-(alpha-D-Mannosyl)-3-phosphoglycerate; 2-O-(alpha-D-Mannosyl)-D-glycerate; L-Fucono-1,5-lactone; D-Allulose 6-phosphate; 2,4-Diketo-3-deoxy-L-fuconate; beta-L-Fucopyranose

Modules complete in this genome:
  GDP-Man biosynthesis, Fru-6P => GDP-Man (M01000)

Related pathways:
  Glycolysis / Gluconeogenesis; Galactose metabolism; Amino sugar and nucleotide sugar metabolism; Pyruvate metabolism
